Organism: Saccharothrix texasensis. Proteins placed by automatic annotation (unreviewed entries).

Sub-pathway: (S)-tetrahydrodipicolinate from L-aspartate
Step 1 of 4: aspartate kinase (EC 2.7.2.4). Genes: EDD40_4437 (A0A3N1H953)
  L-aspartate + ATP = 4-phospho-L-aspartate + ADP [RHEA:23776]
Step 2 of 4: aspartate-semialdehyde dehydrogenase (EC 1.2.1.11). Genes: asd (EDD40_4436, A0A3N1H9F3)
  L-aspartate 4-semialdehyde + phosphate + NADP(+) = 4-phospho-L-aspartate + NADPH + H(+) [RHEA:24284]
Step 3 of 4: 4-hydroxy-tetrahydrodipicolinate synthase (EC 4.3.3.7). Genes: dapA (EDD40_6255, A0A3N1HED1)
  L-aspartate 4-semialdehyde + pyruvate = (2S,4S)-4-hydroxy-2,3,4,5-tetrahydrodipicolinate + H2O + H(+) [RHEA:34171]

Sub-pathway: LL-2,6-diaminopimelate from (S)-tetrahydrodipicolinate (succinylase route)
Step 1 of 3: 2,3,4,5-tetrahydropyridine-2,6-dicarboxylate N-succinyltransferase (EC 2.3.1.117). Genes: dapD (EDD40_3781, A0A3N1H7B5)
  (S)-2,3,4,5-tetrahydrodipicolinate + succinyl-CoA + H2O = (S)-2-succinylamino-6-oxoheptanedioate + CoA [RHEA:17325]

Sub-pathway: DL-2,6-diaminopimelate from LL-2,6-diaminopimelate
Step 1 of 1: diaminopimelate epimerase (EC 5.1.1.7). Genes: dapF (EDD40_2936, A0A3N1H525)
  (2S,6S)-2,6-diaminopimelate = meso-2,6-diaminopimelate [RHEA:15393]

Sub-pathway: L-lysine from DL-2,6-diaminopimelate
Step 1 of 1: diaminopimelate decarboxylase (EC 4.1.1.20). Genes: lysA (EDD40_5849, A0A3N1HD89)
  meso-2,6-diaminopimelate + H(+) = L-lysine + CO2 [RHEA:15101]

Pathway: L-lysine biosynthesis via DAP pathway (amino-acid biosynthesis) in Saccharothrix texasensis.
